L-methionine biosynthesis via de novo pathway in Corynebacterium haematomassiliense

Class: Amino-acid biosynthesis. Proteins placed by automatic annotation (unreviewed entries).

Sub-pathway: L-homoserine from L-aspartate
Step 1 of 3: aspartate kinase (EC 2.7.2.4). Genes: H0193_11950 (A0A7W2ED50)
  L-aspartate + ATP = 4-phospho-L-aspartate + ADP [RHEA:23776]
Step 2 of 3: aspartate-semialdehyde dehydrogenase (EC 1.2.1.11). Genes: asd (H0193_11945, A0A7W2ED17)
  L-aspartate 4-semialdehyde + phosphate + NADP(+) = 4-phospho-L-aspartate + NADPH + H(+) [RHEA:24284]
Step 3 of 3: homoserine dehydrogenase (EC 1.1.1.3). Genes: H0193_01395 (A0A7W2I2Y3)
  L-homoserine + NAD(+) = L-aspartate 4-semialdehyde + NADH + H(+) [RHEA:15757]
  L-homoserine + NADP(+) = L-aspartate 4-semialdehyde + NADPH + H(+) [RHEA:15761]

Sub-pathway: O-acetyl-L-homoserine from L-homoserine
Step 1 of 1: homoserine O-acetyltransferase (EC 2.3.1.31). Genes: metXA (H0193_10585, A0A7W2ECV2)
  L-homoserine + acetyl-CoA = O-acetyl-L-homoserine + CoA [RHEA:13701]

Not placed at a step:
Other members. Genes: metE (H0193_08665, A0A7W2I470)
